Organism: Mobilicoccus pelagius NBRC 104925. Proteins placed by automatic annotation (unreviewed entries).

Member: D-alanine--D-alanine ligase (EC 6.3.2.4). Genes: ddl (MOPEL_007_00820, H5UNF8)
  2 D-alanine + ATP = D-alanyl-D-alanine + ADP + phosphate + H(+) [RHEA:11224]
Member: UDP-N-acetylmuramate dehydrogenase (EC 1.3.1.98). Genes: murB (MOPEL_098_00010, H5UTS7)
  UDP-N-acetyl-alpha-D-muramate + NADP(+) = UDP-N-acetyl-3-O-(1-carboxyvinyl)-alpha-D-glucosamine + NADPH + H(+) [RHEA:12248]
Member: glutamate racemase (EC 5.1.1.3). Genes: murI (MOPEL_132_00150, H5UV90)
  L-glutamate = D-glutamate [RHEA:12813]
Member: UDP-N-acetylmuramoyl-L-alanine--D-glutamate ligase (EC 6.3.2.9). Genes: murD (MOPEL_032_00160, H5UQG6)
  UDP-N-acetyl-alpha-D-muramoyl-L-alanine + D-glutamate + ATP = UDP-N-acetyl-alpha-D-muramoyl-L-alanyl-D-glutamate + ADP + phosphate + H(+) [RHEA:16429]
Member: UDP-N-acetylmuramate--L-alanine ligase (EC 6.3.2.8). Genes: murC (MOPEL_032_00130, H5UQG3)
  UDP-N-acetyl-alpha-D-muramate + L-alanine + ATP = UDP-N-acetyl-alpha-D-muramoyl-L-alanine + ADP + phosphate + H(+) [RHEA:23372]
Member: UDP-N-acetylmuramoyl-L-alanyl-D-glutamate--2,6-diaminopimelate ligase (EC 6.3.2.13). Genes: murE (MOPEL_032_00190, H5UQG9)
  UDP-N-acetyl-alpha-D-muramoyl-L-alanyl-D-glutamate + meso-2,6-diaminopimelate + ATP = UDP-N-acetyl-alpha-D-muramoyl-L-alanyl-gamma-D-glutamyl-meso-2,6-diaminopimelate + ADP + phosphate + H(+) [RHEA:23676]
Member: UDP-N-acetylmuramoyl-tripeptide--D-alanyl-D-alanine ligase (EC 6.3.2.10). Genes: murF (MOPEL_032_00180, H5UQG8)
  D-alanyl-D-alanine + UDP-N-acetyl-alpha-D-muramoyl-L-alanyl-gamma-D-glutamyl-meso-2,6-diaminopimelate + ATP = UDP-N-acetyl-alpha-D-muramoyl-L-alanyl-gamma-D-glutamyl-meso-2,6-diaminopimeloyl-D-alanyl-D-alanine + ADP + phosphate + H(+) [RHEA:28374]
Member: phospho-N-acetylmuramoyl-pentapeptide-transferase (EC 2.7.8.13). Genes: mraY (MOPEL_032_00170, H5UQG7)
  UDP-N-acetyl-alpha-D-muramoyl-L-alanyl-gamma-D-glutamyl-meso-2,6-diaminopimeloyl-D-alanyl-D-alanine + di-trans,octa-cis-undecaprenyl phosphate = di-trans,octa-cis-undecaprenyl diphospho-N-acetyl-alpha-D-muramoyl-L-alanyl-D-glutamyl-meso-2,6-diaminopimeloyl-D-alanyl-D-alanine + UMP [RHEA:28386]
Member: undecaprenyldiphospho-muramoylpentapeptide beta-N-acetylglucosaminyltransferase (EC 2.4.1.227). Genes: murG (MOPEL_032_00140, H5UQG4)
  di-trans,octa-cis-undecaprenyl diphospho-N-acetyl-alpha-D-muramoyl-L-alanyl-D-glutamyl-meso-2,6-diaminopimeloyl-D-alanyl-D-alanine + UDP-N-acetyl-alpha-D-glucosamine = di-trans,octa-cis-undecaprenyl diphospho-[N-acetyl-alpha-D-glucosaminyl-(1->4)]-N-acetyl-alpha-D-muramoyl-L-alanyl-D-glutamyl-meso-2,6-diaminopimeloyl-D-alanyl-D-alanine + UDP + H(+) [RHEA:31227]
Member: lipid II isoglutaminyl synthase (glutamine-hydrolyzing) (EC 6.3.5.13); glutaminase (EC 3.5.1.2). Genes: gatD (MOPEL_099_00600, H5UU52)
  beta-D-GlcNAc-(1->4)-Mur2Ac(oyl-L-Ala-gamma-D-Glu-L-Lys-D-Ala-D-Ala)-di-trans,octa-cis-undecaprenyl diphosphate + L-glutamine + ATP + H2O = beta-D-GlcNAc-(1->4)-Mur2Ac(oyl-L-Ala-D-isoglutaminyl-L-Lys-D-Ala-D-Ala)-di-trans,octa-cis-undecaprenyl diphosphate + L-glutamate + ADP + phosphate + H(+) [RHEA:57928]
  L-glutamine + H2O = L-glutamate + NH4(+) [RHEA:15889]
Member: lipid II isoglutaminyl synthase (glutamine-hydrolyzing) (EC 6.3.5.13). Genes: murT (MOPEL_099_00610, H5UU53)
  beta-D-GlcNAc-(1->4)-Mur2Ac(oyl-L-Ala-gamma-D-Glu-L-Lys-D-Ala-D-Ala)-di-trans,octa-cis-undecaprenyl diphosphate + L-glutamine + ATP + H2O = beta-D-GlcNAc-(1->4)-Mur2Ac(oyl-L-Ala-D-isoglutaminyl-L-Lys-D-Ala-D-Ala)-di-trans,octa-cis-undecaprenyl diphosphate + L-glutamate + ADP + phosphate + H(+) [RHEA:57928]
  beta-D-GlcNAc-(1->4)-Mur2Ac(oyl-L-Ala-gamma-D-O-P-Glu-L-Lys-D-Ala-D-Ala)-di-trans,octa-cis-undecaprenyl diphosphate + NH4(+) = beta-D-GlcNAc-(1->4)-Mur2Ac(oyl-L-Ala-D-isoglutaminyl-L-Lys-D-Ala-D-Ala)-di-trans,octa-cis-undecaprenyl diphosphate + phosphate + H(+) [RHEA:57932]
  beta-D-GlcNAc-(1->4)-Mur2Ac(oyl-L-Ala-gamma-D-Glu-L-Lys-D-Ala-D-Ala)-di-trans,octa-cis-undecaprenyl diphosphate + ATP = beta-D-GlcNAc-(1->4)-Mur2Ac(oyl-L-Ala-gamma-D-O-P-Glu-L-Lys-D-Ala-D-Ala)-di-trans,octa-cis-undecaprenyl diphosphate + ADP [RHEA:59488]
Other members. Genes: MOPEL_073_00400 (H5URP2), MOPEL_130_01080 (H5UUU3)

Pathway: peptidoglycan biosynthesis (cell wall biogenesis) in Mobilicoccus pelagius NBRC 104925.
